Aromatic amino acid biosynthesis in Ehrlichia chaffeensis Arkansas

Genome GCF_000013145.1 (Alphaproteobacteria); 1 of 23 orthologous groups present.

- AroA, 5-enolpyruvylshikimate-3-phosphate synthase (COG0128; EC 2.5.1.19): ECH_RS03790 (WP_011452894.1, 428 aa)
Not found in this genome: AroGA (COG2876), AroG1 (COG0722), AroG2 (COG3200), AroB (COG0337), AroD (COG0710), AroQ (COG0757), AroE (COG0169), AroK (COG0703), AroK2 (COG1685), AroC (COG0082), PheA (COG1605), AroH (COG4401), PheA2 (COG0077), TyrA (COG0287), TrpE (COG0147), PabA (COG0512), TrpD (COG0547), TrpF (COG0135), TrpC (COG0134), TrpA (COG0159), TrpB (COG0133), TrpB2 (COG1350)
